pyridoxal 5'-phosphate biosynthesis II

Organism: Zea mays Ki11
Source: MaizeGDB_E2P2_Ki11 E2P2 pathway table (computationally predicted pathway/genome database)

Identifier: PWY-6466
Synonyms: vitamin B6 biosynthesis
Pathway class: Vitamin B6 Biosynthesis
Linked pathways: pyridoxal 5'-phosphate -> 4-amino-2-methyl-5-diphosphomethylpyrimidine biosynthesis II; D-glyceraldehyde 3-phosphate -> Glycolysis; D-ribose 5-phosphate -> pentose phosphate pathway (non-oxidative branch); L-glutamine -> L-glutamine biosynthesis I
Evidence in the reference record: experimental
References: PMID 20919991, 15771487, 16157873, 19523954, 14764090, 12271461, 12649274, 9791124

Summary (from the reference record of this pathway):
Pyridoxal-5'-phosphate (PLP, vitamin B6) is an essential cofactor in all living systems [PMID 7748903]. It plays an important role in amino acid and carbohydrate metabolism and has also been implicated in singlet oxygen resistance [PMID 11701851]. Some anaerobic bacteria, such as E. coli, synthsize pyridoxal 5'-phosphate from D-erythrose-4-phosphate and 1-deoxy-D-xylulose 5-phosphate in a multistep pathway, as described in pyridoxal 5'-phosphate biosynthesis I in MetaCyc. However, most bacteria, as well as archaebacteria, fungi, and plants synthesize PLP in a single complex reaction, as described in here. The reaction is catalyzed by the pyridoxal 5'-phosphate synthase complex, a dimeric complex that includes two different subunits [PMID 16030023]. The glutamine hydrolase subunit (encoded by pdxT) catalyzes the hydrolysis of L-glutamine, producing L-glutamate and ammonia [PMID 14585832]. The ammonia is not released from the enzyme - instead, it is channeled to the active site of the synthase subunit (pdxS) by a 100Å tunnel. The synthase subunit (Pdx1, pdxS) condenses the ammonium with D-ribose-5-phosphate and D-glyceraldehyde-3-phosphate in a complex series of reactions and produces pyridoxal 5'-phosphate [PMID 18271580]. The purified proteins have been used in vitro in a reconstituted system [PMID 15771487], and a detailed model for the enzyme's mechanism has been suggested [PMID 17189272, 18271580, 18260082, 18516049].

Steps:
1. aldehydo-D-ribose 5-phosphate + D-glyceraldehyde 3-phosphate + L-glutamine => H+ + pyridoxal 5'-phosphate + L-glutamate + phosphate + 3 H2O (EC 4.3.3.6; RXN-11322)
   enzyme: pyridoxal 5'-phosphate synthase (glutamine hydrolyzing), encoded by Zm00030ab118170, Zm00030ab195830, Zm00030ab210180, Zm00030ab234600, Zm00030ab299370

Genes (5): Zm00030ab118170, Zm00030ab195830, Zm00030ab210180, Zm00030ab234600, Zm00030ab299370
